# Ascorbate and aldarate metabolism - Eulemur rufifrons (Bennett's brown lemur)
KEGG pathway eruf00053
Organism: Eulemur rufifrons (Bennett's brown lemur) (Eukaryotes > Animals > Mammals > Primates)
Projected from a reference pathway through KEGG orthologs, so not all of it need apply to this organism.
Only part of this genome's gene assignments is listed here.
Class: Metabolism > Carbohydrate metabolism

Ascorbate biosynthesis, animals, glucose-1P => ascorbate (module M00129, complete in this genome):
Step 1: D-Glucose 1-phosphate => UDP-glucose. UTP + D-Glucose 1-phosphate <=> Diphosphate + UDP-glucose (R00289, EC 2.7.7.9). Catalysed by UTP--glucose-1-phosphate uridylyltransferase: UGP2 (138399871).
Step 2: UDP-glucose => UDP-glucuronate. UDP-glucose + H2O + 2 NAD+ <=> UDP-glucuronate + 2 NADH + 2 H+ (R00286, EC 1.1.1.22). Catalysed by UDPglucose 6-dehydrogenase: UGDH (138399977).
Step 3: UDP-glucuronate <=> beta-D-Glucuronoside. UDP-glucuronate + ROH <=> UDP + beta-D-Glucuronoside (R01383, EC 2.4.1.17). Catalysed by glucuronosyltransferase: 138374863, 138381535, 138381551, 138381556, 138383295.
Step 4: beta-D-Glucuronoside => D-Glucuronate. H2O + beta-D-Glucuronoside <=> D-Glucuronate + Alcohol (R01478, EC 3.2.1.31). Catalysed by beta-glucuronidase: GUSB (138394304); klotho: KL (138382761).
Step 5: D-Glucuronate <=> L-Gulonate. L-Gulonate + NADP+ <=> D-Glucuronate + NADPH + H+ (R01481, EC 1.1.1.2). Catalysed by alcohol dehydrogenase (NADP+): AKR1A1 (138390609).
Step 6: L-Gulonate <=> L-Gulono-1,4-lactone. L-Gulono-1,4-lactone + H2O <=> L-Gulonate (R02933, EC 3.1.1.17). Catalysed by gluconolactonase: RGN (138377961), 138378463.
Step 7: L-Gulono-1,4-lactone => Ascorbate. L-Gulono-1,4-lactone + Oxygen <=> L-xylo-Hexulonolactone + Hydrogen peroxide (R03184, EC 1.1.3.8). Catalysed by L-gulonolactone oxidase: 138393592. Then: Ascorbate <=> L-xylo-Hexulonolactone (R00647). Non-enzymatic. Alternatively: L-Gulono-1,4-lactone + Oxygen <=> Ascorbate + Hydrogen peroxide (R10053, EC 1.1.3.8). Catalysed by L-gulonolactone oxidase: 138393592.

Further reactions:
  myo-Inositol => D-Glucuronate. myo-Inositol + Oxygen <=> D-Glucuronate + H2O (R01184, EC 1.13.99.1). Catalysed by inositol oxygenase: MIOX (138396542).
  UDP-glucuronate => D-Glucuronate. UDP-glucuronate + H2O <=> UDP + D-Glucuronate (R08615, EC 2.4.1.17). Catalysed by glucuronosyltransferase: 138374863, 138381535, 138381551, 138381556, 138383295.
  D-Glucuronolactone <=> D-Glucarate. D-Glucuronolactone + NAD+ + 2 H2O <=> D-Glucarate + NADH + H+ (R02957, EC 1.2.1.3). Catalysed by aldehyde dehydrogenase (NAD+): ALDH1B1 (138387418), ALDH3A2 (138391853), ALDH2 (138401678); aldehyde dehydrogenase family 9 member A1: ALDH9A1 (138390918); aldehyde dehydrogenase family 7 member A1: ALDH7A1 (138398117).
  2,5-Dioxopentanoate <=> 2-Oxoglutarate. 2,5-Dioxopentanoate + NADP+ + H2O <=> 2-Oxoglutarate + NADPH + H+ (R00264, EC 1.2.1.3). Catalysed by aldehyde dehydrogenase (NAD+): ALDH1B1, ALDH3A2, ALDH2.

Modules complete in this genome:
  Ascorbate biosynthesis, animals, glucose-1P => ascorbate (M00129)
